Organism: Wenxinia marina DSM 24838. Proteins placed by automatic annotation (unreviewed entries).

Other members. Genes: Wenmar_00898 (A0A0D0QDT4)

Pathway: purine nucleoside salvage (purine metabolism) in Wenxinia marina DSM 24838.
